Target: Oca2
Organism: Mus musculus (translated from human by orthology)
Evidence: text mining, prediction, high-throughput screens or automatic expansion of pathway diagrams; not curated as such by hand
Identifier: Q62052
Protein name: P protein

Text-mined or predicted regulation:
- Pitx2 (Pituitary homeobox 2) induces transcription of Oca2 [ExTRI; PMID 22234890]
- Transcription factors without a cited paper, each regulates transcription of Oca2: Cebpa, Ctcf, E2f4, Egr1, Esr1, Fos, Foxa1, Hnf4a, Spi1, Stat1, Tfap2c, Tp53 [PAZAR, DoRothEA confidence D]